Organism: Gaeumannomyces tritici R3-111a-1. Proteins placed by automatic annotation (unreviewed entries).

Other members. Genes: 20354426 (J8QJL5)

Pathway: dTTP biosynthesis (pyrimidine metabolism) in Gaeumannomyces tritici R3-111a-1.
